Viral life cycle - HIV-1 - Methyloradius palustris
KEGG pathway mpau03250
Organism: Methyloradius palustris (Prokaryotes > Bacteria > Betaproteobacteria > Methyloradius)
The steps and any description are KEGG's general ones. This genome's genes are matched to them by orthology.
Only part of this genome's gene assignments is listed here.
Class: Genetic Information Processing > Information processing in viruses

Genes
* ppiA (ZMTM_04430): peptidyl-prolyl cis-trans isomerase [K03767; EC 5.2.1.8]
